Thiamine diphosphate biosynthesis in Fructilactobacillus fructivorans

Class: Cofactor biosynthesis. Proteins placed by automatic annotation (unreviewed entries).

Sub-pathway: 4-methyl-5-(2-phosphoethyl)-thiazole from 5-(2-hydroxyethyl)-4-methylthiazole
Step 1 of 1: hydroxyethylthiazole kinase (EC 2.7.1.50). Genes: thiM (LfDm3_0666, A0A0C1Q2F0)
  5-(2-hydroxyethyl)-4-methylthiazole + ATP = 4-methyl-5-(2-phosphooxyethyl)-thiazole + ADP + H(+) [RHEA:24212]

Not placed at a step:
Member: tRNA uracil 4-sulfurtransferase (EC 2.8.1.4). Genes: thiI (LfDm3_0818, A0A0C1PNR2)
  [ThiI sulfur-carrier protein]-S-sulfanyl-L-cysteine + a uridine in tRNA + 2 reduced [2Fe-2S]-[ferredoxin] + ATP + H(+) = [ThiI sulfur-carrier protein]-L-cysteine + a 4-thiouridine in tRNA + 2 oxidized [2Fe-2S]-[ferredoxin] + AMP + diphosphate [RHEA:24176]
  [ThiS sulfur-carrier protein]-C-terminal Gly-Gly-AMP + S-sulfanyl-L-cysteinyl-[cysteine desulfurase] + AH2 = [ThiS sulfur-carrier protein]-C-terminal-Gly-aminoethanethioate + L-cysteinyl-[cysteine desulfurase] + A + AMP + 2 H(+) [RHEA:43340]
